AGORA2 Roseburia inulinivorans ERR1022293: Lysine metabolism
Organism: Roseburia inulinivorans ERR1022293
5 reactions and 7 genes.

- LL-2,6-Diaminoheptanedioate + 2-Oxoglutarate <=> L-glutamate + H2O + H+ + 2,3,4,5-Tetrahydrodipicolinate in the cytosol. L,L-diaminopimelate aminotransferase (EC 2.6.1.83), encoded by ERR1022293.contigs.RAST.CDS.182.
- LL-2,6-Diaminoheptanedioate <=> meso-2,6-Diaminoheptanedioate in the cytosol. diaminopimelate epimerase (EC 5.1.1.7), encoded by ERR1022293.contigs.RAST.CDS.2085 or ERR1022293.contigs.RAST.CDS.3568.
- meso-2,6-Diaminoheptanedioate + H+ => CO2 + L-lysine in the cytosol. diaminopimelate decarboxylase (EC 4.1.1.20), encoded by ERR1022293.contigs.RAST.CDS.1497 or ERR1022293.contigs.RAST.CDS.2059.
- H+ + L-lysine => 1,5-Diaminopentane + CO2 in the cytosol. lysine decarboxylase (EC 4.1.1.18), encoded by ERR1022293.contigs.RAST.CDS.1202 or ERR1022293.contigs.RAST.CDS.701.
- L-2-Amino-6-oxopimelate => H2O + H+ + 2,3,4,5-Tetrahydrodipicolinate in the cytosol. L-2-Amino-6-oxopimelate conversion to 2,3,4,5-Tetrahydrodipicolinate (spontaneous), no gene assigned.